Pathway: Phosphotransferase system (PTS) - Corynebacterium resistens
KEGG pathway crd02060
Organism: Corynebacterium resistens (Prokaryotes > Bacteria > Actinomycetota > Corynebacterium)
Genes are placed on KEGG's reference pathway by orthology. The organism may not use every step.
Class: Environmental Information Processing > Membrane transport

The phosphoenolpyruvate (PEP)-dependent phosphotransferase system (PTS) is a major mechanism used by bacteria for uptake of carbohydrates, particularly hexoses, hexitols, and disaccharides, where the source of energy is from PEP. The PTS consists of two general components, enzyme I (EI) and histidine phosphocarrier protein (HPr), and of membrane-bound sugar specific permeases (enzymes II). Each enzyme II (EII) complex consists of one or two hydrophobic integral membrane domains (domains C and D) and two hydrophilic domains (domains A and B). EII complexes may exist as distinct proteins or as a single multidomain protein. The PTS catalyzes the uptake of carbohydrates and their conversion into their respective phosphoesters during transport. There are four successive phosphoryl transfers in the PTS. Initial autophosphorylation of EI, using PEP as a substrate, is followed by transfer of the phosphoryl group from EI to HPr. EIIA catalyzes the self-phosphoryl transfer from HPr after which the phosphoryl group is transferred to histidine or cysteine residues of EIIB. The sugar is transported through the membrane-bound EIIC and is phosphorylated by the appropriate sugar-specific EIIB.

Interactions and regulation (reference wiring, genes placed by orthology)
* Key: -> activation, -| inhibition, => induced expression, =| repressed expression, --- binding, -+- dissociation, ..> indirect effect, -/- lost interaction, ... state change.
* D-Glucose is linked to CRES_0298 [crr] (relation type not given)
* CRES_0298 [crr] is linked to D-Glucose 6-phosphate (relation type not given)
* Maltose/D-Glucose is linked to CRES_0298 [crr] (relation type not given)
* CRES_0298 [crr] is linked to Maltose 6'-phosphate/D-Glucose 6-phosphate (relation type not given)
* Arbutin/Salicin/Cellobiose is linked to CRES_0298 [crr] (relation type not given)
* CRES_0298 [crr] is linked to Arbutin 6-phosphate/Salicin 6-phosphate/6-Phospho-beta-D-glucosyl-(1,4)-D-glucose (relation type not given)
* alpha,alpha-Trehalose is linked to CRES_0298 [crr] (relation type not given)
* CRES_0298 [crr] is linked to alpha,alpha'-Trehalose 6-phosphate (relation type not given)
* N-Acetylmuramate is linked to CRES_0298 [crr] (relation type not given)
* CRES_0298 [crr] is linked to N-Acetylmuramic acid 6-phosphate (relation type not given)

Genes
* CRES_0298: putative PTS system IIABC component [K02777; EC 2.7.1.-]
